# Amino acid metabolism > biosynthesis > aspartate family > asparagine > glutamine-dependent asparagine synthetase

Organism: Elaeis guineensis
Source: MapMan bin assignment (PLAZA 5.0)

Genes assigned to this bin (4):
p5.00_sc00435_p0005, p5.00_sc00339_p0003, p5.00_sc00003_p0192, p5.00_sc00121_p0029

Identifier: 4.1.2.1.1
Parent bin: Amino acid metabolism > biosynthesis > aspartate family > asparagine
